Organism: Setaria viridis
Source: MapMan bin assignment (PLAZA 5.0)

Genes assigned to this bin (2):
- LOC117847947 (zinc transporter ZTP29)
- LOC117860909 (zinc transporter ZTP29)

MapMan bin: Solute transport > carrier-mediated transport > ZIP family > metal cation transporter (ZTP)
Identifier: 24.2.11.4
Parent bin: Solute transport > carrier-mediated transport > ZIP family
